Organism: Mycoavidus cysteinexigens. Proteins placed by automatic annotation (unreviewed entries).

Sub-pathway: thiamine phosphate from 4-amino-2-methyl-5-diphosphomethylpyrimidine and 4-methyl-5-(2-phosphoethyl)-thiazole
Step 1 of 1: thiamine phosphate synthase (EC 2.5.1.3). Genes: thiE (MCB1EB_0993, A0A2Z6EUN3)
  4-methyl-5-(2-phosphooxyethyl)-thiazole + 4-amino-2-methyl-5-(diphosphooxymethyl)pyrimidine + H(+) = thiamine phosphate + diphosphate [RHEA:22328]
  2-(2-carboxy-4-methylthiazol-5-yl)ethyl phosphate + 4-amino-2-methyl-5-(diphosphooxymethyl)pyrimidine + 2 H(+) = thiamine phosphate + CO2 + diphosphate [RHEA:47848]
  2-[(2R,5Z)-2-carboxy-4-methylthiazol-5(2H)-ylidene]ethyl phosphate + 4-amino-2-methyl-5-(diphosphooxymethyl)pyrimidine + 2 H(+) = thiamine phosphate + CO2 + diphosphate [RHEA:47844]

Sub-pathway: thiamine diphosphate from thiamine phosphate
Step 1 of 1: thiamine-phosphate kinase (EC 2.7.4.16). Genes: thiL (MCB1EB_0139, A0A2Z6ESB7)
  thiamine phosphate + ATP = thiamine diphosphate + ADP [RHEA:15913]

Not placed at a step:
Member: phosphomethylpyrimidine synthase (EC 4.1.99.17). Genes: thiC (MCB1EB_1394, A0A2Z6EWT4)
  5-amino-1-(5-phospho-beta-D-ribosyl)imidazole + S-adenosyl-L-methionine = 4-amino-2-methyl-5-(phosphooxymethyl)pyrimidine + CO + 5'-deoxyadenosine + formate + L-methionine + 3 H(+) [RHEA:24840]
Member: thiazole synthase (EC 2.8.1.10). Genes: thiG (MCB1EB_0994, A0A2Z6EVM7)
  [ThiS sulfur-carrier protein]-C-terminal-Gly-aminoethanethioate + 2-iminoacetate + 1-deoxy-D-xylulose 5-phosphate = [ThiS sulfur-carrier protein]-C-terminal Gly-Gly + 2-[(2R,5Z)-2-carboxy-4-methylthiazol-5(2H)-ylidene]ethyl phosphate + 2 H2O + H(+) [RHEA:26297]
Other members. Genes: MCB1EB_0948 (A0A2Z6EUH5)

Pathway: thiamine diphosphate biosynthesis (cofactor biosynthesis) in Mycoavidus cysteinexigens.
